Nucleotide interconversion in Escherichia coli ERR2221113
Subsystem of AGORA2 Escherichia coli ERR2221113, a genome-scale metabolic model of Escherichia coli ERR2221113, version 2.01. It holds 69 reactions and 45 genes.

reaction | equation | compartment | EC | gene rule | PMID
2,3-Cyclic UMP 3-nucleotidohydrolase | 2,3-cyclic UMP(1-) + H2O => 3-UMP(2-) + H+ | cytosol | 3.1.4.16 | ERR2221113.contigs.RAST.CDS.1490 | -
2,3-Cyclic CMP 3-nucleotidohydrolase | 2,3-Cyclic CMP + H2O => 3-cmp + H+ | cytosol | 3.1.4.16 | ERR2221113.contigs.RAST.CDS.1490 | -
2,3-Cyclic AMP 3-nucleotidohydrolase | 2,3-Cyclic AMP + H2O => 3-AMP(2-) + H+ | cytosol | 3.1.4.16 | ERR2221113.contigs.RAST.CDS.1490 | -
2,3-Cyclic GMP 3-nucleotidohydrolase | 2,3-Cyclic GMP + H2O => 3-GMP + H+ | cytosol | 3.1.4.16 | ERR2221113.contigs.RAST.CDS.1490 | -
Adenylate Kinase | AMP + ATP <=> 2 ADP | cytosol | 2.7.4.3 | ERR2221113.contigs.RAST.CDS.1707 | -
adenylate kinase (Inorganic triphosphate) | AMP + triphosphate(5-) <=> ADP + Diphosphate | cytosol | 2.7.4.3 | ERR2221113.contigs.RAST.CDS.1707 | -
Adenylate Cyclase | ATP => 3,5-cyclic AMP(1-) + Diphosphate | cytosol | 4.6.1.1 | (ERR2221113.contigs.RAST.CDS.941 or ERR2221113.contigs.RAST.CDS.1286) or (ERR2221113.contigs.RAST.CDS.941 or ERR2221113.contigs.RAST.CDS.1286) | -
ADPribose Diphosphatase | ADPribose + H2O => AMP + 2 H+ + alpha-D-Ribose 5-phosphate | cytosol | 3.6.1.13 | ERR2221113.contigs.RAST.CDS.923 | -
AMP nucleosidase | AMP + H2O => Adenine + alpha-D-Ribose 5-phosphate | cytosol | 3.2.2.4 | ERR2221113.contigs.RAST.CDS.774 | -
adenine deaminase | Adenine + H2O + H+ => Hypoxanthine + Ammonium | cytosol | 3.5.4.2 | ERR2221113.contigs.RAST.CDS.1089 | -
hypoxanthine dehydrogenase | H2O + Hypoxanthine + NAD+ => H+ + NADH + Xanthine | cytosol | 1.17.1.4 | ERR2221113.contigs.RAST.CDS.3822 or ERR2221113.contigs.RAST.CDS.4546 or ERR2221113.contigs.RAST.CDS.4547 or ERR2221113.contigs.RAST.CDS.4548 | -
Purine-Nucleoside Phosphorylase (Xanthosine) | phosphate + xanthosine <=> alpha-D-Ribose 1-phosphate + Xanthine | cytosol | 2.4.2.-, 2.4.2.1 | ERR2221113.contigs.RAST.CDS.724 or ERR2221113.contigs.RAST.CDS.3213 | -
Purine-Nucleoside Phosphorylase (Adenosine) | Adenosine + phosphate <=> Adenine + alpha-D-Ribose 1-phosphate | cytosol | 2.4.2.1 | ERR2221113.contigs.RAST.CDS.724 or ERR2221113.contigs.RAST.CDS.3213 | -
Ap4A hydrolase | P(1),P(4)-bis(5-adenosyl) tetraphosphate(4-) + H2O => 2 ADP + 2 H+ | cytosol | 3.6.1.41 | ERR2221113.contigs.RAST.CDS.68 | -
3, 5-Bisphosphate Nucleotidase | H2O + adenosine 3,5-bismonophosphate(4-) => AMP + phosphate | cytosol | 3.1.3.7, 3.1.3.97 | ERR2221113.contigs.RAST.CDS.1491 | -
ATPcytidine 5-Phosphotransferase | ATP + Cytidine => ADP + CMP + H+ | cytosol | 2.7.1.213, 2.7.1.48 | ERR2221113.contigs.RAST.CDS.3909 | -
cytidine kinase (GTP) | Cytidine + GTP => CMP + GDP + H+ | cytosol | 2.7.1.213, 2.7.1.48 | ERR2221113.contigs.RAST.CDS.3909 | -
Cytidylate Kinase (CMP) | ATP + CMP <=> ADP + CDP | cytosol | 2.7.4.14, 2.7.4.25 | ERR2221113.contigs.RAST.CDS.2250 | -
Nucleoside-Diphosphate Kinase (ATP:CDP) | ATP + CDP <=> ADP + CTP | cytosol | 2.7.4.6 | ERR2221113.contigs.RAST.CDS.3322 | -
dCTP deaminase | CTP + H2O + H+ => Ammonium + UTP | cytosol | 3.5.4.13 | ERR2221113.contigs.RAST.CDS.3908 | -
CTP Synthase (NH3) | ATP + Ammonium + UTP => ADP + CTP + 2 H+ + phosphate | cytosol | 6.3.4.2 | ERR2221113.contigs.RAST.CDS.4667 | -
ribonucleoside-triphosphate reductase (CTP) | CTP + Reduced thioredoxin => dCTP + H2O + Oxidized thioredoxin | cytosol | 1.17.4.2 | ERR2221113.contigs.RAST.CDS.3059 | -
dCTP deaminase | dCTP + H2O + H+ => dUTP + Ammonium | cytosol | 3.5.4.13 | ERR2221113.contigs.RAST.CDS.3908 | -
Nucleoside-Diphosphate Kinase (ATP:dUDP) | ATP + dUDP <=> ADP + dUTP | cytosol | 2.7.4.6 | ERR2221113.contigs.RAST.CDS.3322 | -
Nucleoside-Diphosphate Kinase (ATP:dCDP) | ATP + dCDP <=> ADP + dCTP | cytosol | 2.7.4.6 | ERR2221113.contigs.RAST.CDS.3322 | -
UTPcytidine 5-phosphotransferase | Cytidine + UTP => CMP + H+ + UDP | cytosol | 2.7.1.48 | ERR2221113.contigs.RAST.CDS.3909 | -
Nucleoside-Diphosphate Kinase (ATP:UDP) | ATP + UDP <=> ADP + UTP | cytosol | 2.7.4.6 | ERR2221113.contigs.RAST.CDS.3322 | -
ribonucleoside-triphosphate reductase (UTP) | Reduced thioredoxin + UTP => dUTP + H2O + Oxidized thioredoxin | cytosol | 1.17.4.2 | ERR2221113.contigs.RAST.CDS.3059 | -
Ribonucleoside-Diphosphate Reductase (CDP) | CDP + Reduced thioredoxin => dCDP + H2O + Oxidized thioredoxin | cytosol | 1.17.4.1 | ERR2221113.contigs.RAST.CDS.4070 or (ERR2221113.contigs.RAST.CDS.538 and ERR2221113.contigs.RAST.CDS.536 and ERR2221113.contigs.RAST.CDS.537) or ERR2221113.contigs.RAST.CDS.4069 | -
Cytidylate Kinase (dCMP) | ATP + dCMP <=> ADP + dCDP | cytosol | 2.7.4.13, 2.7.4.14, 2.7.4.25 | ERR2221113.contigs.RAST.CDS.2250 | -
Deoxyguanylate Kinase (dGMP:ATP) | ATP + dGMP <=> ADP + dGDP | cytosol | 2.7.4.12, 2.7.4.13, 2.7.4.8 | ERR2221113.contigs.RAST.CDS.3193 or ERR2221113.contigs.RAST.CDS.2778 | -
Nucleoside-Diphosphate Kinase (ATP:dGDP) | ATP + dGDP <=> ADP + dGTP | cytosol | 2.7.4.6 | ERR2221113.contigs.RAST.CDS.3322 | -
Deoxyuridine Kinase (ATP:Deoxyuridine) | ATP + Deoxyuridine => ADP + dUMP + H+ | cytosol | 2.7.1.145, 2.7.1.21 | ERR2221113.contigs.RAST.CDS.2409 | -
Thymidylate Synthase | dUMP + 5,10-Methylenetetrahydrofolate => 7,8-Dihydrofolate + dTMP | cytosol | 2.1.1.45 | ERR2221113.contigs.RAST.CDS.4494 | -
DTMP Kinase | ATP + dTMP => ADP + dTDP | cytosol | 2.7.4.12, 2.7.4.13, 2.7.4.9 | ERR2221113.contigs.RAST.CDS.2899 | -
Nucleoside-Diphosphate Kinase (ATP:dTDP) | ATP + dTDP <=> ADP + dTTP | cytosol | 2.7.4.6 | ERR2221113.contigs.RAST.CDS.3322 | -
Deoxyuridine Phosphorylase | Deoxyuridine + phosphate <=> 2-Deoxy-D-ribose 1-phosphate + uracil | cytosol | 2.4.2.1, 2.4.2.2, 2.4.2.3, 2.4.2.4 | ERR2221113.contigs.RAST.CDS.724 | -
guanosine-5-triphosphate,3-diphosphate diphosphatase | Guanosine 3-diphosphate 5-triphosphate + H2O => H+ + phosphate + Guanosine 3,5-bis(diphosphate) | cytosol | 3.6.1.40 | ERR2221113.contigs.RAST.CDS.1261 | -
guanosine-3,5-bis(diphosphate) 3-diphosphatase | H2O + Guanosine 3,5-bis(diphosphate) => GDP + Diphosphate | cytosol | 3.1.7.2 | ERR2221113.contigs.RAST.CDS.4663 or ERR2221113.contigs.RAST.CDS.3195 | -
Inosine hydrolase | H2O + Inosine => Hypoxanthine + D-ribose | cytosol | 3.2.2.8 | ERR2221113.contigs.RAST.CDS.614 or ERR2221113.contigs.RAST.CDS.4001 | -
Nucleoside-Diphosphate Kinase (ATP:GDP) | ATP + GDP <=> ADP + GTP | cytosol | 2.7.4.6 | ERR2221113.contigs.RAST.CDS.3322 | -
5-Nucleotidase (dAMP) | dAMP(2-) + H2O => 2-deoxyadenosine + phosphate | cytosol | 3.1.3.5, 3.1.3.89 | ERR2221113.contigs.RAST.CDS.1713 | -
Deoxyadenosine Deaminase | 2-deoxyadenosine + H2O + H+ => Deoxyinosine + Ammonium | cytosol | 3.5.4.4 | ERR2221113.contigs.RAST.CDS.1355 | -
5-Nucleotidase (AMP) | AMP + H2O => Adenosine + phosphate | cytosol | 3.1.3.5 | ERR2221113.contigs.RAST.CDS.1713 | -
5-Nucleotidase (dGMP) | dGMP + H2O => Deoxyguanosine + phosphate | cytosol | 3.1.3.5, 3.1.3.89 | ERR2221113.contigs.RAST.CDS.1713 | -
Ribonucleoside-Diphosphate Reductase (ADP) | ADP + Reduced thioredoxin => dADP + H2O + Oxidized thioredoxin | cytosol | 1.17.4.1 | ERR2221113.contigs.RAST.CDS.4070 or (ERR2221113.contigs.RAST.CDS.537 and ERR2221113.contigs.RAST.CDS.536 and ERR2221113.contigs.RAST.CDS.538) or ERR2221113.contigs.RAST.CDS.4069 | -
guanylate kinase (GMPdATP) | dATP + GMP <=> dADP + GDP | cytosol | 2.7.4.8 | ERR2221113.contigs.RAST.CDS.2778 or ERR2221113.contigs.RAST.CDS.3193 | -
Nucleoside-Diphosphate Kinase (ATP:dADP) | ATP + dADP <=> ADP + dATP | cytosol | 2.7.4.6 | ERR2221113.contigs.RAST.CDS.3322 | -
ATP:AMP Phosphotransferase Ec:2.7.4.11 | ATP + dAMP(2-) <=> ADP + dADP | cytosol | 2.7.4.11 | ERR2221113.contigs.RAST.CDS.1707 | -
Ribonucleoside-Diphosphate Reductase (GDP) | GDP + Reduced thioredoxin => dGDP + H2O + Oxidized thioredoxin | cytosol | 1.17.4.1 | ERR2221113.contigs.RAST.CDS.4070 or (ERR2221113.contigs.RAST.CDS.537 and ERR2221113.contigs.RAST.CDS.538 and ERR2221113.contigs.RAST.CDS.536) or ERR2221113.contigs.RAST.CDS.4069 | -
Ribonucleoside-Diphosphate Reductase (UDP) | Reduced thioredoxin + UDP => dUDP + H2O + Oxidized thioredoxin | cytosol | 1.17.4.1 | ERR2221113.contigs.RAST.CDS.4070 or (ERR2221113.contigs.RAST.CDS.538 and ERR2221113.contigs.RAST.CDS.536 and ERR2221113.contigs.RAST.CDS.537) or ERR2221113.contigs.RAST.CDS.4069 | -
ribonucleoside-triphosphate reductase (ATP) | ATP + Reduced thioredoxin => dATP + H2O + Oxidized thioredoxin | cytosol | 1.17.4.2 | ERR2221113.contigs.RAST.CDS.3059 | -
ribonucleoside-triphosphate reductase (GTP) | GTP + Reduced thioredoxin => dGTP + H2O + Oxidized thioredoxin | cytosol | 1.17.4.2 | ERR2221113.contigs.RAST.CDS.3059 | -
Sulfate Adenylyltransferase | ATP + H+ + sulfate => 5-adenylyl sulfate(2-) + Diphosphate | cytosol | 2.7.7.4 | ERR2221113.contigs.RAST.CDS.4692 or ERR2221113.contigs.RAST.CDS.4693 | -
Adenylyl-Sulfate Kinase | 5-adenylyl sulfate(2-) + ATP => ADP + H+ + Phosphoadenosine phosphosulfate | cytosol | 2.7.1.25 | ERR2221113.contigs.RAST.CDS.4694 | -
Thymidine Kinase (ATP:Thymidine) | ATP + Thymidine => ADP + dTMP + H+ | cytosol | 2.7.1.145, 2.7.1.21 | ERR2221113.contigs.RAST.CDS.2409 | -
UMP Kinase | ATP + UMP <=> ADP + UDP | cytosol | 2.7.4.14, 2.7.4.22, 2.7.4.4 | - | -
Adenylosuccinate Synthase | L-aspartate + GTP + IMP => N6-(1,2-Dicarboxyethyl)-AMP + GDP + 2 H+ + phosphate | cytosol | 6.3.4.4 | ERR2221113.contigs.RAST.CDS.816 | -
ITPcytidine 5-phosphotransferase | Cytidine + ITP(3-) => CMP + H+ + IDP(3-) | cytosol | 2.7.4.14 | ERR2221113.contigs.RAST.CDS.2250 | -
Nucleoside-Diphosphate Kinase (ATP:IDP) | ATP + IDP(3-) <=> ADP + ITP(3-) | cytosol | 2.7.4.6 | ERR2221113.contigs.RAST.CDS.3322 | -
Guanylate Kinase (GMP:ATP) | ATP + GMP <=> ADP + GDP | cytosol | 2.7.4.8 | ERR2221113.contigs.RAST.CDS.3193 or ERR2221113.contigs.RAST.CDS.2778 | -
GMP Reductase | GMP + 2 H+ + NADPH => IMP + NADP+ + Ammonium | cytosol | 1.7.1.7 | ERR2221113.contigs.RAST.CDS.4895 | -
IMP Dehydrogenase | H2O + IMP + NAD+ => H+ + NADH + Xanthosine 5-phosphate | cytosol | 1.1.1.205 | ERR2221113.contigs.RAST.CDS.3312 | -
GMP Synthase | ATP + L-glutamine + H2O + Xanthosine 5-phosphate => AMP + L-glutamate + GMP + 2 H+ + Diphosphate | cytosol | 6.3.5.2 | - | -
5-Nucleotidase (GMP) | GMP + H2O => Guanosine + phosphate | cytosol | 3.1.3.5 | ERR2221113.contigs.RAST.CDS.1713 | -
Guanosine ribohydrolase | Guanosine + H2O => Guanine + D-ribose | cytosol | 3.2.2.1 | ERR2221113.contigs.RAST.CDS.614 or ERR2221113.contigs.RAST.CDS.4001 | -
guanosine kinase | ATP + Guanosine => ADP + GMP + H+ | cytosol | 2.7.1.73 | ERR2221113.contigs.RAST.CDS.1710 | -
5-Nucleotidase (XMP) | H2O + Xanthosine 5-phosphate => phosphate + xanthosine | cytosol | 3.1.3.5 | ERR2221113.contigs.RAST.CDS.1713 | -
Xanthosine hydrolase | H2O + xanthosine => D-ribose + Xanthine | cytosol | 3.2.2.8 | ERR2221113.contigs.RAST.CDS.614 or ERR2221113.contigs.RAST.CDS.4001 | -

Genes: ERR2221113.contigs.RAST.CDS.1490, ERR2221113.contigs.RAST.CDS.1089, ERR2221113.contigs.RAST.CDS.1707, ERR2221113.contigs.RAST.CDS.941, ERR2221113.contigs.RAST.CDS.1286, ERR2221113.contigs.RAST.CDS.923, ERR2221113.contigs.RAST.CDS.4694, ERR2221113.contigs.RAST.CDS.816, ERR2221113.contigs.RAST.CDS.774, ERR2221113.contigs.RAST.CDS.68, ERR2221113.contigs.RAST.CDS.1491, ERR2221113.contigs.RAST.CDS.4667, ERR2221113.contigs.RAST.CDS.3909, ERR2221113.contigs.RAST.CDS.2250, ERR2221113.contigs.RAST.CDS.1355, ERR2221113.contigs.RAST.CDS.3908, ERR2221113.contigs.RAST.CDS.3193, ERR2221113.contigs.RAST.CDS.2778, ERR2221113.contigs.RAST.CDS.2899, ERR2221113.contigs.RAST.CDS.2409, ERR2221113.contigs.RAST.CDS.724, ERR2221113.contigs.RAST.CDS.4895, ERR2221113.contigs.RAST.CDS.614, ERR2221113.contigs.RAST.CDS.4001, ERR2221113.contigs.RAST.CDS.1710, ERR2221113.contigs.RAST.CDS.1261, ERR2221113.contigs.RAST.CDS.3822, ERR2221113.contigs.RAST.CDS.4546, ERR2221113.contigs.RAST.CDS.4547, ERR2221113.contigs.RAST.CDS.4548, ERR2221113.contigs.RAST.CDS.3312, ERR2221113.contigs.RAST.CDS.3322, ERR2221113.contigs.RAST.CDS.1713, ERR2221113.contigs.RAST.CDS.4663, ERR2221113.contigs.RAST.CDS.3195, ERR2221113.contigs.RAST.CDS.3213, ERR2221113.contigs.RAST.CDS.4070, ERR2221113.contigs.RAST.CDS.537, ERR2221113.contigs.RAST.CDS.536, ERR2221113.contigs.RAST.CDS.538, ERR2221113.contigs.RAST.CDS.4069, ERR2221113.contigs.RAST.CDS.3059, ERR2221113.contigs.RAST.CDS.4692, ERR2221113.contigs.RAST.CDS.4693, ERR2221113.contigs.RAST.CDS.4494